Sphingolipid metabolism - Meiothermus taiwanensis
KEGG pathway mtai00600
Organism: Meiothermus taiwanensis (Prokaryotes > Bacteria > Deinococcota > Meiothermus)
Derived from the reference map by orthology, which does not show that the pathway is active here.
Class: Metabolism > Lipid metabolism

Reactions
  Digalactosylceramide => Galactosylceramide. Digalactosylceramide + H2O <=> Galactosylceramide + D-Galactose (R04019, EC 3.2.1.22). Catalysed by alpha-galactosidase: Mtai_v1c02830.
  alpha-D-Galactosyl-(1->4)-beta-D-galactosyl-(1->4)-beta-D-glucosyl-(1<->1)-ceramide => Lactosylceramide. alpha-D-Galactosyl-(1->4)-beta-D-galactosyl-(1->4)-beta-D-glucosyl-(1<->1)-ceramide + H2O <=> D-Galactose + Lactosylceramide (R03618, EC 3.2.1.22). Catalysed by alpha-galactosidase: Mtai_v1c02830.
